Predicted complex CHRND-FICD-OCA2-TMEM18
Organism: Homo sapiens
Complex Portal accession: CPX-17509

Components:
- OCA2 (P protein, UniProt Q04671)
- CHRND (Acetylcholine receptor subunit delta, UniProt Q07001)
- TMEM18 (Transmembrane protein 18, UniProt Q96B42)
- FICD (Protein adenylyltransferase FICD, UniProt Q9BVA6)

hu.MAP: huMAP3_07409.1
Evidence: machine learning method evidence used in automatic assertion (ECO:0008004)